Phenylacetate degradation in Herbinix luporum

Class: Aromatic compound metabolism. Proteins placed by automatic annotation (unreviewed entries).

Member: phenylacetate--CoA ligase (EC 6.2.1.30). Genes: paaK (SD1D_0507, A0A0K8J3W0), paaK2 (SD1D_0511, A0A0K8J409)
  2-phenylacetate + ATP + CoA = phenylacetyl-CoA + AMP + diphosphate [RHEA:20956]
